# Protein biosynthesis > organelle machinery > peptide deformylation

Organism: Oryza sativa Japonica Group
Source: MapMan bin assignment (MapMan store resource 541)

Protein biosynthesis > organelle machinery > peptide deformylation > formylmethionine deformylase (PDF) (3):
LOC9269695 LOC4324565 LOC4326576

Identifier: 17.6.6
Parent bin: Protein biosynthesis > organelle machinery
Child terms with annotated genes: Protein biosynthesis > organelle machinery > peptide deformylation > formylmethionine deformylase (PDF) (3)
